AMP biosynthesis via de novo pathway in Corchorus capsularis

Class: Purine metabolism. Proteins placed by automatic annotation (unreviewed entries).

Sub-pathway: AMP from IMP
Step 1 of 2: adenylosuccinate synthase (EC 6.3.4.4). Genes: PURA (CCACVL1_22477, A0A1R3GYD6)
  IMP + L-aspartate + GTP = N(6)-(1,2-dicarboxyethyl)-AMP + GDP + phosphate + 2 H(+) [RHEA:15753]
Step 2 of 2: adenylosuccinate lyase (EC 4.3.2.2). Genes: CCACVL1_06984 (A0A1R3JAQ7)
  (2S)-2-[5-amino-1-(5-phospho-beta-D-ribosyl)imidazole-4-carboxamido]succinate = 5-amino-1-(5-phospho-beta-D-ribosyl)imidazole-4-carboxamide + fumarate [RHEA:23920]
  N(6)-(1,2-dicarboxyethyl)-AMP = fumarate + AMP [RHEA:16853]
